A KEGG organism pathway
Organism: Selaginella moellendorffii (Eukaryotes > Plants > other Vascular plants > Ferns)
Derived from the reference map by orthology, which does not show that the pathway is active here.

Reaction sequence 1 (genes listed for only part of it):
Step 1: 5-Phospho-alpha-D-ribose 1-diphosphate + L-Glutamine => 5-Phosphoribosylamine. 5-Phosphoribosylamine + Diphosphate + L-Glutamate <=> L-Glutamine + 5-Phospho-alpha-D-ribose 1-diphosphate + H2O (R01072, EC 2.4.2.14). Catalysed by amidophosphoribosyltransferase: SELMODRAFT_420135, SELMODRAFT_443310, SELMODRAFT_84776, SELMODRAFT_95387.
Step 2: 5-Phosphoribosylamine => 5'-Phosphoribosylglycinamide. ATP + 5-Phosphoribosylamine + Glycine <=> ADP + Orthophosphate + 5'-Phosphoribosylglycinamide (R04144, EC 6.3.4.13). Catalysed by phosphoribosylamine---glycine ligase: SELMODRAFT_102290, SELMODRAFT_80448.
Step 3: 5'-Phosphoribosylglycinamide => 5'-Phosphoribosyl-N-formylglycinamide. 10-Formyltetrahydrofolate + 5'-Phosphoribosylglycinamide <=> Tetrahydrofolate + 5'-Phosphoribosyl-N-formylglycinamide (R04325, EC 2.1.2.2). Catalysed by phosphoribosylglycinamide formyltransferase: SELMODRAFT_47312, SELMODRAFT_67310.
Step 4: 5'-Phosphoribosyl-N-formylglycinamide => 2-(Formamido)-N1-(5'-phosphoribosyl)acetamidine. ATP + 5'-Phosphoribosyl-N-formylglycinamide + L-Glutamine + H2O <=> ADP + Orthophosphate + 2-(Formamido)-N1-(5'-phosphoribosyl)acetamidine + L-Glutamate (R04463, EC 6.3.5.3). Catalysed by phosphoribosylformylglycinamidine synthase: SELMODRAFT_114727, SELMODRAFT_165866.
Step 5: 2-(Formamido)-N1-(5'-phosphoribosyl)acetamidine => Aminoimidazole ribotide. ATP + 2-(Formamido)-N1-(5'-phosphoribosyl)acetamidine <=> ADP + Orthophosphate + Aminoimidazole ribotide (R04208, EC 6.3.3.1). Catalysed by phosphoribosylformylglycinamidine cyclo-ligase: SELMODRAFT_117177, SELMODRAFT_132606, SELMODRAFT_234696, SELMODRAFT_422140, SELMODRAFT_92321.
Step 6: Aminoimidazole ribotide => 5-Carboxyamino-1-(5-phospho-D-ribosyl)imidazole. Reaction R07404. No gene is listed for this step.
Step 7: 5-Carboxyamino-1-(5-phospho-D-ribosyl)imidazole <=> 1-(5-Phospho-D-ribosyl)-5-amino-4-imidazolecarboxylate. Reaction R07405. No gene is listed for this step.
- Alternative to steps 6-7: Aminoimidazole ribotide <=> 1-(5-Phospho-D-ribosyl)-5-amino-4-imidazolecarboxylate. 1-(5-Phospho-D-ribosyl)-5-amino-4-imidazolecarboxylate <=> Aminoimidazole ribotide + CO2 (R04209, EC 4.1.1.21). Catalysed by phosphoribosylaminoimidazole carboxylase: SELMODRAFT_121407, SELMODRAFT_123573, SELMODRAFT_79988.
Step 8: 1-(5-Phospho-D-ribosyl)-5-amino-4-imidazolecarboxylate <=> 1-(5'-Phosphoribosyl)-5-amino-4-(N-succinocarboxamide)-imidazole. ATP + 1-(5-Phospho-D-ribosyl)-5-amino-4-imidazolecarboxylate + L-Aspartate <=> ADP + Orthophosphate + 1-(5'-Phosphoribosyl)-5-amino-4-(N-succinocarboxamide)-imidazole (R04591, EC 6.3.2.6). Catalysed by phosphoribosylaminoimidazole-succinocarboxamide synthase: SELMODRAFT_135614, SELMODRAFT_409077.
Step 9: 1-(5'-Phosphoribosyl)-5-amino-4-(N-succinocarboxamide)-imidazole <=> 1-(5'-Phosphoribosyl)-5-amino-4-imidazolecarboxamide. 1-(5'-Phosphoribosyl)-5-amino-4-(N-succinocarboxamide)-imidazole <=> Fumarate + 1-(5'-Phosphoribosyl)-5-amino-4-imidazolecarboxamide (R04559, EC 4.3.2.2). Catalysed by adenylosuccinate lyase: SELMODRAFT_103306, SELMODRAFT_82092.
Step 10: 1-(5'-Phosphoribosyl)-5-amino-4-imidazolecarboxamide => 1-(5'-Phosphoribosyl)-5-formamido-4-imidazolecarboxamide. 10-Formyltetrahydrofolate + 1-(5'-Phosphoribosyl)-5-amino-4-imidazolecarboxamide <=> Tetrahydrofolate + 1-(5'-Phosphoribosyl)-5-formamido-4-imidazolecarboxamide (R04560, EC 2.1.2.3). Catalysed by phosphoribosylaminoimidazolecarboxamide formyltransferase / IMP cyclohydrolase: SELMODRAFT_129214, SELMODRAFT_180496.
Step 11: 1-(5'-Phosphoribosyl)-5-formamido-4-imidazolecarboxamide <=> IMP. IMP + H2O <=> 1-(5'-Phosphoribosyl)-5-formamido-4-imidazolecarboxamide (R01127, EC 3.5.4.10). Catalysed by phosphoribosylaminoimidazolecarboxamide formyltransferase / IMP cyclohydrolase: SELMODRAFT_129214, SELMODRAFT_180496.

Reaction sequence 2:
Step 1: IMP => Xanthosine 5'-phosphate. IMP + NAD+ + H2O <=> Xanthosine 5'-phosphate + NADH + H+ (R01130, EC 1.1.1.205). Catalysed by IMP dehydrogenase: SELMODRAFT_165452, SELMODRAFT_184555.
Step 2: Xanthosine 5'-phosphate => GMP. ATP + Xanthosine 5'-phosphate + Ammonia <=> AMP + Diphosphate + GMP (R01230, EC 6.3.5.2). Catalysed by GMP synthase (glutamine-hydrolysing): SELMODRAFT_120847, SELMODRAFT_233685, SELMODRAFT_418528, SELMODRAFT_93014. Alternatively: ATP + Xanthosine 5'-phosphate + L-Glutamine + H2O <=> AMP + Diphosphate + GMP + L-Glutamate (R01231, EC 6.3.5.2). Catalysed by GMP synthase (glutamine-hydrolysing): SELMODRAFT_120847, SELMODRAFT_233685, SELMODRAFT_418528, SELMODRAFT_93014.
Step 3: GMP <=> GDP. ATP + GMP <=> ADP + GDP (R00332, EC 2.7.4.8). Catalysed by guanylate kinase: SELMODRAFT_108087, SELMODRAFT_108564, SELMODRAFT_85628, SELMODRAFT_85954.
Step 4: GDP <=> GTP. ATP + GDP <=> ADP + GTP (R00330, EC 2.7.4.6). Catalysed by nucleoside-diphosphate kinase: NDPK1-2 (SELMODRAFT_109077), NDPK1-1 (SELMODRAFT_171292), NDPK2-1 (SELMODRAFT_174713), NDPK3-2 (SELMODRAFT_228272), NDPK3-1 (SELMODRAFT_270355), SELMODRAFT_415299, NDPK2-2 (SELMODRAFT_443584), SELMODRAFT_77448, SELMODRAFT_83086.

Reaction sequence 3:
Step 1: IMP => N6-(1,2-Dicarboxyethyl)-AMP. GTP + IMP + L-Aspartate <=> GDP + Orthophosphate + N6-(1,2-Dicarboxyethyl)-AMP (R01135, EC 6.3.4.4). Catalysed by adenylosuccinate synthase: SELMODRAFT_171442, SELMODRAFT_268183.
Step 2: N6-(1,2-Dicarboxyethyl)-AMP => AMP. N6-(1,2-Dicarboxyethyl)-AMP <=> Fumarate + AMP (R01083, EC 4.3.2.2). Catalysed by adenylosuccinate lyase: SELMODRAFT_103306, SELMODRAFT_82092.
Step 3: AMP <=> ADP. ATP + AMP <=> 2 ADP (R00127, EC 2.7.4.3). Catalysed by adenylate kinase: SELMODRAFT_108182, SELMODRAFT_113038, SELMODRAFT_120540, SELMODRAFT_135845, SELMODRAFT_137504, SELMODRAFT_160613, SELMODRAFT_169443, SELMODRAFT_230208, SELMODRAFT_270406, SELMODRAFT_271708, SELMODRAFT_407838, SELMODRAFT_414935, SELMODRAFT_441992, SELMODRAFT_77790, SELMODRAFT_83077; adenylate kinase: SELMODRAFT_75169, SELMODRAFT_86651.
Step 4: ADP <=> ATP. ATP + NDP <=> ADP + Nucleoside triphosphate (R00331, EC 2.7.4.6). Catalysed by nucleoside-diphosphate kinase: NDPK1-2, NDPK1-1, NDPK2-1, NDPK3-2, NDPK3-1, SELMODRAFT_415299, NDPK2-2, SELMODRAFT_77448, SELMODRAFT_83086.

Reaction sequence 4:
Step 1: ADP => dADP. dADP + Thioredoxin disulfide + H2O <=> Thioredoxin + ADP (R02017, EC 1.17.4.1). Catalysed by ribonucleoside-diphosphate reductase subunit M1: SELMODRAFT_109545, SELMODRAFT_156827; ribonucleoside-diphosphate reductase subunit M2: SELMODRAFT_173451, SELMODRAFT_175019.
Step 2: dADP <=> dATP. ATP + dADP <=> ADP + dATP (R01137, EC 2.7.4.6). Catalysed by nucleoside-diphosphate kinase: NDPK1-2, NDPK1-1, NDPK2-1, NDPK3-2, NDPK3-1, SELMODRAFT_415299, NDPK2-2, SELMODRAFT_77448, SELMODRAFT_83086.
Step 3: New starting compound: GDP => dGDP. dGDP + Thioredoxin disulfide + H2O <=> GDP + Thioredoxin (R02019, EC 1.17.4.1). Catalysed by ribonucleoside-diphosphate reductase subunit M1: SELMODRAFT_109545, SELMODRAFT_156827; ribonucleoside-diphosphate reductase subunit M2: SELMODRAFT_173451, SELMODRAFT_175019.
Step 4: dGDP <=> dGTP. ATP + dGDP <=> ADP + dGTP (R01857, EC 2.7.4.6). Catalysed by nucleoside-diphosphate kinase: NDPK1-2, NDPK1-1, NDPK2-1, NDPK3-2, NDPK3-1, SELMODRAFT_415299, NDPK2-2, SELMODRAFT_77448, SELMODRAFT_83086.
Step 5: New starting compound: CDP => dCDP. dCDP + Thioredoxin disulfide + H2O <=> Thioredoxin + CDP (R02024, EC 1.17.4.1). Catalysed by ribonucleoside-diphosphate reductase subunit M1: SELMODRAFT_109545, SELMODRAFT_156827; ribonucleoside-diphosphate reductase subunit M2: SELMODRAFT_173451, SELMODRAFT_175019.
Step 6: dCDP => dCTP. ATP + dCDP <=> ADP + dCTP (R02326, EC 2.7.4.6). Catalysed by nucleoside-diphosphate kinase: NDPK1-2, NDPK1-1, NDPK2-1, NDPK3-2, NDPK3-1, SELMODRAFT_415299, NDPK2-2, SELMODRAFT_77448, SELMODRAFT_83086.
Step 7: New starting compound: UDP => dUDP. dUDP + Thioredoxin disulfide + H2O <=> Thioredoxin + UDP (R02018, EC 1.17.4.1). Catalysed by ribonucleoside-diphosphate reductase subunit M1: SELMODRAFT_109545, SELMODRAFT_156827; ribonucleoside-diphosphate reductase subunit M2: SELMODRAFT_173451, SELMODRAFT_175019.
Step 8: dUDP => dUTP. ATP + dUDP <=> ADP + dUTP (R02331, EC 2.7.4.6). Catalysed by nucleoside-diphosphate kinase: NDPK1-2, NDPK1-1, NDPK2-1, NDPK3-2, NDPK3-1, SELMODRAFT_415299, NDPK2-2, SELMODRAFT_77448, SELMODRAFT_83086.

Reaction sequence 5 (genes listed for only part of it):
Step 1: AMP => IMP. AMP + H2O <=> IMP + Ammonia (R00181, EC 3.5.4.6). Catalysed by AMP deaminase: SELMODRAFT_106908, SELMODRAFT_174618, SELMODRAFT_179097, SELMODRAFT_88152.
Step 2: IMP => Inosine. IMP + H2O <=> Inosine + Orthophosphate (R01126, EC 3.1.3.5, 3.1.3.99, 3.1.3.-). Catalysed by 5'/3'-nucleotidase: SELMODRAFT_14959, SELMODRAFT_441080; IMP and pyridine-specific 5'-nucleotidase: SELMODRAFT_103387, SELMODRAFT_413967, SELMODRAFT_415743, SELMODRAFT_99737.
Step 3: From the substrate of step 1: AMP => Adenosine. AMP + H2O <=> Adenosine + Orthophosphate (R00183, EC 3.1.3.5). Catalysed by 5'/3'-nucleotidase: SELMODRAFT_14959, SELMODRAFT_441080.
Step 4: Adenosine => Inosine. Reaction R01560. No gene is listed for this step.
Step 5: Inosine <=> Hypoxanthine. Reaction R01863. No gene is listed for this step.
Step 6: Hypoxanthine => Xanthine. Hypoxanthine + NAD+ + H2O <=> Xanthine + NADH + H+ (R01768, EC 1.17.1.4). Catalysed by xanthine dehydrogenase/oxidase: XDH-2 (SELMODRAFT_172098), SELMODRAFT_443347, SELMODRAFT_444585, XDH-1 (SELMODRAFT_83922). Alternatively: Hypoxanthine + Oxygen + H2O <=> Xanthine + Hydrogen peroxide (R01769, EC 1.17.3.2). Catalysed by xanthine dehydrogenase/oxidase: XDH-2, SELMODRAFT_443347, SELMODRAFT_444585, XDH-1.
Step 7: Xanthine => Urate. Xanthine + NAD+ + H2O <=> Urate + NADH + H+ (R02103, EC 1.17.1.4). Catalysed by xanthine dehydrogenase/oxidase: XDH-2, SELMODRAFT_443347, SELMODRAFT_444585, XDH-1. Alternatively: Xanthine + H2O + Oxygen <=> Urate + Hydrogen peroxide (R02107, EC 1.17.3.2). Catalysed by xanthine dehydrogenase/oxidase: XDH-2, SELMODRAFT_443347, SELMODRAFT_444585, XDH-1.

Reaction sequence 6 (genes listed for only part of it):
Step 1: Xanthine => Urate. Reaction R02103 (XDH-2, SELMODRAFT_443347, SELMODRAFT_444585, XDH-1), as in step 7 of reaction sequence 5. Alternatively: Reaction R02107 (XDH-2, SELMODRAFT_443347, SELMODRAFT_444585, XDH-1), as in step 7 of reaction sequence 5.
Step 2: Urate => 5-Hydroxyisourate. Urate + Oxygen + H2O <=> 5-Hydroxyisourate + Hydrogen peroxide (R02106, EC 1.7.3.3). Catalysed by urate oxidase: SELMODRAFT_156451, SELMODRAFT_172716.
Step 3: 5-Hydroxyisourate => 5-Hydroxy-2-oxo-4-ureido-2,5-dihydro-1H-imidazole-5-carboxylate. 5-Hydroxyisourate + H2O <=> 5-Hydroxy-2-oxo-4-ureido-2,5-dihydro-1H-imidazole-5-carboxylate (R06601, EC 3.5.2.17). Catalysed by 5-hydroxyisourate hydrolase / 2-oxo-4-hydroxy-4-carboxy-5-ureidoimidazoline decarboxylase: SELMODRAFT_402204, SELMODRAFT_423096, SELMODRAFT_74936.
Step 4: 5-Hydroxy-2-oxo-4-ureido-2,5-dihydro-1H-imidazole-5-carboxylate => (S)-Allantoin. 5-Hydroxy-2-oxo-4-ureido-2,5-dihydro-1H-imidazole-5-carboxylate <=> (S)-Allantoin + CO2 (R06604, EC 4.1.1.97). Catalysed by 5-hydroxyisourate hydrolase / 2-oxo-4-hydroxy-4-carboxy-5-ureidoimidazoline decarboxylase: SELMODRAFT_402204, SELMODRAFT_423096, SELMODRAFT_74936.
Step 5: (S)-Allantoin <=> Allantoate. (S)-Allantoin + H2O <=> Allantoate (R02425, EC 3.5.2.5). Catalysed by allantoinase: SELMODRAFT_150743, SELMODRAFT_442187.
Step 6: Allantoate <=> Urea. Reaction R02422. No gene is listed for this step.

Further reactions:
- GMP => Guanosine. GMP + H2O <=> Guanosine + Orthophosphate (R01227, EC 3.1.3.5). Catalysed by 5'/3'-nucleotidase: SELMODRAFT_14959, SELMODRAFT_441080.
- D-Ribose 5-phosphate => 5-Phospho-alpha-D-ribose 1-diphosphate. ATP + D-Ribose 5-phosphate <=> AMP + 5-Phospho-alpha-D-ribose 1-diphosphate (R01049, EC 2.7.6.1). Catalysed by ribose-phosphate pyrophosphokinase: SELMODRAFT_122945, SELMODRAFT_166034, SELMODRAFT_174354, SELMODRAFT_229055.
- 1-(5'-Phosphoribosyl)-5-amino-4-imidazolecarboxamide <=> 5-Amino-4-imidazolecarboxyamide. 1-(5'-Phosphoribosyl)-5-amino-4-imidazolecarboxamide + Diphosphate <=> 5-Amino-4-imidazolecarboxyamide + 5-Phospho-alpha-D-ribose 1-diphosphate (R04378, EC 2.4.2.7). Catalysed by adenine phosphoribosyltransferase: SELMODRAFT_406084, SELMODRAFT_428069.
- Hypoxanthine => IMP. IMP + Diphosphate <=> Hypoxanthine + 5-Phospho-alpha-D-ribose 1-diphosphate (R01132, EC 2.4.2.8). Catalysed by hypoxanthine phosphoribosyltransferase: SELMODRAFT_163325, SELMODRAFT_427728.
- dAMP <=> dADP. ATP + dAMP <=> ADP + dADP (R01547, EC 2.7.4.3). Catalysed by adenylate kinase: SELMODRAFT_108182, SELMODRAFT_113038, SELMODRAFT_120540, SELMODRAFT_135845, SELMODRAFT_137504, SELMODRAFT_160613, SELMODRAFT_169443, SELMODRAFT_230208, SELMODRAFT_270406, SELMODRAFT_271708, SELMODRAFT_407838, SELMODRAFT_414935, SELMODRAFT_441992, SELMODRAFT_77790, SELMODRAFT_83077; adenylate kinase: SELMODRAFT_75169, SELMODRAFT_86651.
- dAMP <=> Deoxyadenosine. dAMP + H2O <=> Deoxyadenosine + Orthophosphate (R02088, EC 3.1.3.5, 3.1.3.89). Catalysed by 5'/3'-nucleotidase: SELMODRAFT_14959, SELMODRAFT_441080; 5'-deoxynucleotidase: SELMODRAFT_124866, SELMODRAFT_91657.
- Adenine => 8-Hydroxyadenine. Adenine + NAD+ + H2O <=> 8-Hydroxyadenine + NADH + H+ (R12987, EC 1.17.1.4). Catalysed by xanthine dehydrogenase/oxidase: XDH-2, SELMODRAFT_443347, SELMODRAFT_444585, XDH-1.
- 8-Hydroxyadenine => 2,8-Dihydroxyadenine. 8-Hydroxyadenine + NAD+ + H2O <=> 2,8-Dihydroxyadenine + NADH + H+ (R12988, EC 1.17.1.4). Catalysed by xanthine dehydrogenase/oxidase: XDH-2, SELMODRAFT_443347, SELMODRAFT_444585, XDH-1.
- 8-Hydroxyadenine => 2,8-Dihydroxyadenine. 8-Hydroxyadenine + H2O + Oxygen <=> 2,8-Dihydroxyadenine + Hydrogen peroxide (R12990, EC 1.17.3.2). Catalysed by xanthine dehydrogenase/oxidase: XDH-2, SELMODRAFT_443347, SELMODRAFT_444585, XDH-1.
- Adenine => 8-Hydroxyadenine. Adenine + H2O + Oxygen <=> 8-Hydroxyadenine + Hydrogen peroxide (R12989, EC 1.17.3.2). Catalysed by xanthine dehydrogenase/oxidase: XDH-2, SELMODRAFT_443347, SELMODRAFT_444585, XDH-1.
- AMP <=> Adenine. AMP + Diphosphate <=> Adenine + 5-Phospho-alpha-D-ribose 1-diphosphate (R00190, EC 2.4.2.7). Catalysed by adenine phosphoribosyltransferase: SELMODRAFT_406084, SELMODRAFT_428069.
- Adenosine <=> AMP. ATP + Adenosine <=> ADP + AMP (R00185, EC 2.7.1.20). Catalysed by adenosine kinase: SELMODRAFT_154567, SELMODRAFT_438384.
- Xanthine => Xanthosine 5'-phosphate. Xanthosine 5'-phosphate + Diphosphate <=> Xanthine + 5-Phospho-alpha-D-ribose 1-diphosphate (R02142, EC 2.4.2.8). Catalysed by hypoxanthine phosphoribosyltransferase: SELMODRAFT_163325, SELMODRAFT_427728.
- Xanthosine 5'-phosphate => Xanthosine. Xanthosine 5'-phosphate + H2O <=> Xanthosine + Orthophosphate (R02719, EC 3.1.3.5). Catalysed by 5'/3'-nucleotidase: SELMODRAFT_14959, SELMODRAFT_441080.
- Allantoate => (S)-Ureidoglycine. Allantoate + H2O <=> (S)-Ureidoglycine + Ammonia + CO2 (R02423, EC 3.5.3.9). Catalysed by allantoate deiminase: SELMODRAFT_182622, SELMODRAFT_91525.
- (S)-Ureidoglycolate <=> Ammonia + CO2 + Glyoxylate. (S)-Ureidoglycolate + H2O <=> Glyoxylate + 2 Ammonia + CO2 (R00469, EC 3.5.1.116). Catalysed by ureidoglycolate amidohydrolase: SELMODRAFT_114863, SELMODRAFT_80479.
- Urea => HCO3- + Ammonia. Urea + 2 H2O <=> HCO3- + 2 Ammonia (R13420, EC 3.5.1.5). Catalysed by urease: SELMODRAFT_231690, SELMODRAFT_91337.
- ADP => AMP. ADP + H2O <=> AMP + Orthophosphate (R00122, EC 3.6.1.5). Catalysed by apyrase: SELMODRAFT_63506, SELMODRAFT_94922; apyrase: APY-2 (SELMODRAFT_183978), APY-1 (SELMODRAFT_233281).
- ATP => ADP. ATP + H2O <=> ADP + Orthophosphate (R00086, EC 3.6.1.15, 3.6.1.5). Catalysed by apyrase: SELMODRAFT_63506, SELMODRAFT_94922; nucleoside-triphosphatase: SELMODRAFT_48850, SELMODRAFT_48869, SELMODRAFT_49183, SELMODRAFT_59230; apyrase: APY-2, APY-1.
- ATP => AMP. ATP + H2O <=> AMP + Diphosphate (R00087, EC 3.6.1.9). Catalysed by ectonucleotide pyrophosphatase/phosphodiesterase family member 1/3: SELMODRAFT_99566.
- Guanine => GMP. GMP + Diphosphate <=> Guanine + 5-Phospho-alpha-D-ribose 1-diphosphate (R01229, EC 2.4.2.8). Catalysed by hypoxanthine phosphoribosyltransferase: SELMODRAFT_163325, SELMODRAFT_427728.
- GDP => GMP. GDP + H2O <=> GMP + Orthophosphate (R00328, EC 3.6.1.5). Catalysed by apyrase: SELMODRAFT_63506, SELMODRAFT_94922; apyrase: APY-2, APY-1.
- dGTP => dGMP. dGTP + H2O <=> dGMP + Diphosphate (R01855, EC 3.6.1.-). Catalysed by XTP/dITP diphosphohydrolase: SELMODRAFT_74723, SELMODRAFT_86893.
- dGMP <=> Deoxyguanosine. dGMP + H2O <=> Deoxyguanosine + Orthophosphate (R01968, EC 3.1.3.5, 3.1.3.89). Catalysed by 5'/3'-nucleotidase: SELMODRAFT_14959, SELMODRAFT_441080; 5'-deoxynucleotidase: SELMODRAFT_124866, SELMODRAFT_91657.
- dGMP <=> dGDP. ATP + dGMP <=> ADP + dGDP (R02090, EC 2.7.4.8). Catalysed by guanylate kinase: SELMODRAFT_108087, SELMODRAFT_108564, SELMODRAFT_85628, SELMODRAFT_85954.
- N6-Succino-2-amino-2'-deoxyadenylate => dZMP. N6-Succino-2-amino-2'-deoxyadenylate <=> dZMP + Fumarate (R12851, EC 4.3.2.2). Catalysed by adenylosuccinate lyase: SELMODRAFT_103306, SELMODRAFT_82092.
- dZMP => dZDP. dZMP + ATP <=> dZDP + ADP (R12852, EC 2.7.4.8). Catalysed by guanylate kinase: SELMODRAFT_108087, SELMODRAFT_108564, SELMODRAFT_85628, SELMODRAFT_85954.
- dZDP => dZTP. dZDP + ATP <=> dZTP + ADP (R12853, EC 2.7.4.6). Catalysed by nucleoside-diphosphate kinase: NDPK1-2, NDPK1-1, NDPK2-1, NDPK3-2, NDPK3-1, SELMODRAFT_415299, NDPK2-2, SELMODRAFT_77448, SELMODRAFT_83086.
- GTP => GDP. GTP + H2O <=> GDP + Orthophosphate (R00335, EC 3.6.1.5). Catalysed by apyrase: SELMODRAFT_63506, SELMODRAFT_94922; apyrase: APY-2, APY-1.
- GTP => GMP. GTP + H2O <=> GMP + Diphosphate (R00426, EC 3.6.1.9). Catalysed by ectonucleotide pyrophosphatase/phosphodiesterase family member 1/3: SELMODRAFT_99566.
- GTP => Guanosine 3'-diphosphate 5'-triphosphate. ATP + GTP <=> AMP + Guanosine 3'-diphosphate 5'-triphosphate (R00429, EC 2.7.6.5). Catalysed by GTP pyrophosphokinase: SELMODRAFT_100367, SELMODRAFT_104457, SELMODRAFT_118606, SELMODRAFT_21858, SELMODRAFT_83164, SELMODRAFT_89270.
- Guanosine 3'-diphosphate 5'-triphosphate <=> Guanosine 3',5'-bis(diphosphate). Guanosine 3'-diphosphate 5'-triphosphate + H2O <=> Guanosine 3',5'-bis(diphosphate) + Orthophosphate (R03409, EC 3.6.1.11). Catalysed by exopolyphosphatase: SELMODRAFT_429097, SELMODRAFT_440571.
- P1,P3-Bis(5'-adenosyl) triphosphate => ADP. P1,P3-Bis(5'-adenosyl) triphosphate + H2O <=> ADP + AMP (R00187, EC 3.6.1.29). Catalysed by bis(5'-adenosyl)-triphosphatase: SELMODRAFT_104256, SELMODRAFT_85116.
- ITP => IDP. ITP + H2O <=> IDP + Orthophosphate (R00719, EC 3.6.1.5). Catalysed by apyrase: SELMODRAFT_63506, SELMODRAFT_94922; apyrase: APY-2, APY-1.
- IDP <=> ITP. ATP + IDP <=> ADP + ITP (R00722, EC 2.7.4.6). Catalysed by nucleoside-diphosphate kinase: NDPK1-2, NDPK1-1, NDPK2-1, NDPK3-2, NDPK3-1, SELMODRAFT_415299, NDPK2-2, SELMODRAFT_77448, SELMODRAFT_83086.
- ITP => IMP. ITP + H2O <=> IMP + Diphosphate (R00720, EC 3.6.1.66). Catalysed by XTP/dITP diphosphohydrolase: SELMODRAFT_74723, SELMODRAFT_86893.
- IDP => IMP. IDP + H2O <=> IMP + Orthophosphate (R00961, EC 3.6.1.5). Catalysed by apyrase: SELMODRAFT_63506, SELMODRAFT_94922; apyrase: APY-2, APY-1.
- ADP-ribose => D-Ribose 5-phosphate. ADP-ribose + H2O <=> AMP + D-Ribose 5-phosphate (R01054, EC 3.6.1.13, 3.6.1.53). Catalysed by manganese-dependent ADP-ribose/CDP-alcohol diphosphatase: SELMODRAFT_112495, SELMODRAFT_78013; ADP-ribose/FAD diphosphatase: SELMODRAFT_127731, SELMODRAFT_80228.
- ADP-ribose => alpha-D-Ribose 1-phosphate. ADP-ribose + H2O <=> alpha-D-Ribose 1-phosphate + AMP (R01885, EC 3.6.1.21). Catalysed by ADP-sugar diphosphatase: SELMODRAFT_103175, SELMODRAFT_236667.
- alpha-D-Ribose 1-phosphate <=> D-Ribose 5-phosphate (R01057, EC 5.4.2.2). Catalysed by phosphoglucomutase: SELMODRAFT_269569, SELMODRAFT_270074, SELMODRAFT_81154, SELMODRAFT_86058.
- XTP => Xanthosine 5'-phosphate. XTP + H2O <=> Xanthosine 5'-phosphate + Diphosphate (R02720, EC 3.6.1.66). Catalysed by XTP/dITP diphosphohydrolase: SELMODRAFT_74723, SELMODRAFT_86893.
- dIDP <=> dITP. ATP + dIDP <=> ADP + dITP (R03530, EC 2.7.4.6). Catalysed by nucleoside-diphosphate kinase: NDPK1-2, NDPK1-1, NDPK2-1, NDPK3-2, NDPK3-1, SELMODRAFT_415299, NDPK2-2, SELMODRAFT_77448, SELMODRAFT_83086.
- dITP => 2'-Deoxyinosine 5'-phosphate. dITP + H2O <=> 2'-Deoxyinosine 5'-phosphate + Diphosphate (R03531, EC 3.6.1.66). Catalysed by XTP/dITP diphosphohydrolase: SELMODRAFT_74723, SELMODRAFT_86893.
- 3'-AMP => Adenosine. 3'-AMP + H2O <=> Adenosine + Orthophosphate (R01562, EC 3.1.3.6). Catalysed by 5'/3'-nucleotidase: SELMODRAFT_14959, SELMODRAFT_441080.
- Guanosine 3'-phosphate => Guanosine. Guanosine 3'-phosphate + H2O <=> Guanosine + Orthophosphate (R02148, EC 3.1.3.6). Catalysed by 5'/3'-nucleotidase: SELMODRAFT_14959, SELMODRAFT_441080.
- Sulfate => Adenylyl sulfate. ATP + Sulfate <=> Diphosphate + Adenylyl sulfate (R00529, EC 2.7.7.4). Catalysed by 3'-phosphoadenosine 5'-phosphosulfate synthase: SELMODRAFT_175202, SELMODRAFT_406755.
- Adenylyl sulfate => 3'-Phosphoadenylyl sulfate. ATP + Adenylyl sulfate <=> ADP + 3'-Phosphoadenylyl sulfate (R00509, EC 2.7.1.25). Catalysed by adenylylsulfate kinase: SELMODRAFT_104624, SELMODRAFT_126226, SELMODRAFT_136031, SELMODRAFT_74623, SELMODRAFT_87862, SELMODRAFT_89939; 3'-phosphoadenosine 5'-phosphosulfate synthase: SELMODRAFT_175202, SELMODRAFT_406755.

This pathway is Purine metabolism - Selaginella moellendorffii.
KEGG pathway smo00230
Class: Metabolism > Nucleotide metabolism

Modules complete in this genome:
- De novo purine biosynthesis, PRPP + glutamine => IMP (M00048)
- Adenine ribonucleotide biosynthesis, IMP => ADP,ATP (M00049)
- Guanine ribonucleotide biosynthesis, IMP => GDP,GTP (M00050)
- Deoxyribonucleotide biosynthesis, ADP/GDP/CDP/UDP => dATP/dGTP/dCTP/dUTP (M00053)
- PRPP biosynthesis, ribose-5P => PRPP (M00005)
